Pathway: Glutamatergic synapse - Ailuropoda melanoleuca (giant panda)
KEGG pathway aml04724
Organism: Ailuropoda melanoleuca (giant panda) (Eukaryotes > Animals > Mammals > Carnivora)
Derived from the reference map by orthology, which does not show that the pathway is active here.
Class: Organismal Systems > Nervous system

[Interactions and regulation (reference wiring, genes placed by orthology)]
- GRM7 activates GNAI3 group (GNAI3, GNAI2, GNAI1, GNAO1, GNB1, GNB2, GNB3, GNB4, GNB5, GNG2, GNG3, GNG4, GNG5, GNG7, GNG8, GNG10, GNG11, GNG14, GNG12, GNG13, GNGT1, GNGT2, 100467278 [GNG5], 105236905 [GNG10]).
- GNAI3 group activates KCNJ3.
- GNAI3 group inhibits ADCY1 group (ADCY1, ADCY2, ADCY3, ADCY4, ADCY5, ADCY6, ADCY7, ADCY8, ADCY9) and CACNA1A.
- ADCY1 group activates 3',5'-Cyclic AMP.
- 3',5'-Cyclic AMP activates PRKX/PRKACA/PRKACB.
- KCNJ3 inhibits CACNA1A.
- LZTS3 binds SHANK3/SHANK1/100467244 [SHANK].
- SHANK3/SHANK1/100467244 [SHANK] binds HOMER1/HOMER3/HOMER2.
- HOMER1/HOMER3/HOMER2 binds HOMER1/HOMER3/HOMER2.
- HOMER1/HOMER3/HOMER2 binds GRM1/GRM5.
- GRM1/GRM5 activates GRIN1 group (GRIN1, GRIN2A, GRIN2B, GRIN2C, GRIN2D, GRIN3A, GRIN3B), TRPC1, GNAQ and 100469231 [GNAS]/100473680 [GNAS].
- GRM1/GRM5 binds HOMER1/HOMER3/HOMER2.
- GRM1/GRM5 binds NCDN.
- GRIN1 group binds DLG4.
- DLG4 binds DLGAP1.
- DLGAP1 binds SHANK3/SHANK1/100467244 [SHANK].
- 100469231 [GNAS]/100473680 [GNAS] activates ADCY1 group.
- ADCY1 group activates L-Glutamine.
- L-Glutamine activates PRKX/PRKACA/PRKACB.
- GNAQ activates PLCB3 group (PLCB3, PLCB2, PLCB4, PLCB1).
- PLCB3 group activates D-myo-Inositol 1,4,5-trisphosphate and Diacylglycerol.
- Diacylglycerol activates PRKCA/PRKCB/PRKCG.
- PRKCA/PRKCB/PRKCG activates PLA2G4F group (PLA2G4F, PLA2G4D, PLA2G4E, PLA2G4A, 100470998 [PLA2G4]), PLD2/PLD1 and MAPK1/MAPK3.
- D-myo-Inositol 1,4,5-trisphosphate activates ITPR1/ITPR2/ITPR3.
- HOMER1/HOMER3/HOMER2 binds ITPR1/ITPR2/ITPR3.
- PPP3CA group (PPP3CA, PPP3CB, PPP3CC, PPP3R1, PPP3R2, CHP2, CHP1) activates GRM1/GRM5.
- L-Glutamate activates GRM5, GRM3, GRM4/GRM8, GRM3/GRM2, GRIK1 group (GRIK1, GRIK2, GRIK3, GRIK4, GRIK5), GRIA1 group (GRIA1, GRIA2, GRIA3, GRIA4), GRIN1 group, GRM1/GRM5, GRM4/GRM6/GRM8 and GRM7/GRM8.
- GRM3/GRM2 activates GNAI3 group and GRK2/GRK3.
- GRM4/GRM8 activates GNAI3 group.
- GRM3/GRM2 activates GNAI2 group (GNAI3, GNAI2, GNAI1, GNAO1).
- GNAI2 group inhibits ADCY1 group.
- GRM7/GRM8 activates GNAI2 group.
- GRM4/GRM6/GRM8 activates GNAI2 group.
- Calcium cation activates PRKCA/PRKCB/PRKCG.

[Genes]
- GRK2 (100469854): beta-adrenergic receptor kinase 1-like [K00910; EC 2.7.11.15]
- GRK3 (100475417): beta-adrenergic receptor kinase 2-like [K00910; EC 2.7.11.15]
- PLD2 (100477588): phospholipase D2 [K01115; EC 3.1.4.4]
- PLD1 (100484111): protein kinase C substrate 80K-H [K01115; EC 3.1.4.4]
- GLS2 (100473169): glutaminase 2 (liver, mitochondrial) [K01425; EC 3.5.1.2]
- GLS (100473777): glutaminase [K01425; EC 3.5.1.2]
- GLUL (100466733): glutamine synthetase-like [K01915; EC 6.3.1.2]
- PRKCA (100477326): protein kinase C alpha type-like [K02677; EC 2.7.11.13]
- PRKCB (100478007): protein kinase C beta type-like [K02677, K19662; EC 2.7.11.13, 2.7.11.13]
- PRKCG (100484719): protein kinase C gamma type-like [K02677, K19663; EC 2.7.11.13, 2.7.11.13]
- CACNA1A (100473951): voltage-dependent P/Q-type calcium channel subunit alpha-1A-like [K04344]
- PRKX (100467490): serine/threonine-protein kinase PRKX-like [K04345; EC 2.7.11.11]
- PRKACA (100468252): cAMP-dependent protein kinase catalytic subunit alpha-like [K04345; EC 2.7.11.11]
- PRKACB (100469628): cAMP-dependent protein kinase catalytic subunit beta-like [K04345; EC 2.7.11.11]
- GNG14 (100477221): guanine nucleotide-binding protein G(I)/G(S)/G(O) subunit gamma-12-like [K04347]
- GNG12 (100477225): guanine nucleotide-binding protein G(I)/G(S)/G(O) subunit gamma-12 isoform X1 [K04347]
- PPP3CA (100467653): serine/threonine-protein phosphatase 2B catalytic subunit alpha isoform-like [K04348; EC 3.1.3.16]
- PPP3CB (100474970): serine/threonine-protein phosphatase 2B catalytic subunit beta isoform-like [K04348; EC 3.1.3.16]
- PPP3CC (100477289): protein phosphatase 3, catalytic subunit, gamma isozyme [K04348; EC 3.1.3.16]
- MAPK1 (100470035): mitogen-activated protein kinase 1-like [K04371; EC 2.7.11.24]
- MAPK3 (100472388): mitogen-activated protein kinase 3-like [K04371; EC 2.7.11.24]
- GNAO1 (100466130): guanine nucleotide-binding protein G(o) subunit alpha isoform X2 [K04534]
- GNB1 (100474825): guanine nucleotide-binding protein G(I)/G(S)/G(T) subunit beta-1-like [K04536]
- GNB2 (100484553): guanine nucleotide-binding protein G(I)/G(S)/G(T) subunit beta-2-like [K04537]
- GNB4 (100480040): guanine nucleotide binding protein (G protein), beta polypeptide 4 [K04538]
- GNB5 (100467255): guanine nucleotide binding protein (G protein), beta 5 [K04539]
- GNG3 (100483209): guanine nucleotide-binding protein G(I)/G(S)/G(O) subunit gamma-3-like [K04540]
- GNG4 (100468197): guanine nucleotide-binding protein G(I)/G(S)/G(O) subunit gamma-4-like [K04541]
- 100467278: guanine nucleotide-binding protein G(I)/G(S)/G(O) subunit gamma-5-like [K04542]
- GNG5 (100476938): guanine nucleotide-binding protein G(I)/G(S)/G(O) subunit gamma-5-like [K04542]
- GNG7 (100483125): guanine nucleotide-binding protein G(I)/G(S)/G(O) subunit gamma-7-like [K04543]
- GNG8 (100471622): guanine nucleotide-binding protein G(I)/G(S)/G(O) subunit gamma-8-like [K04544]
- GNG10 (105236417): guanine nucleotide-binding protein G(I)/G(S)/G(O) subunit gamma-10 [K04545]
- 105236905: guanine nucleotide-binding protein G(I)/G(S)/G(O) subunit gamma-10 [K04545]
- GNG11 (100475394): guanine nucleotide-binding protein G(I)/G(S)/G(O) subunit gamma-11-like [K04546]
- GNG13 (100476214): guanine nucleotide-binding protein G(I)/G(S)/G(O) subunit gamma-13-like [K04547]
- GNGT1 (100475635): guanine nucleotide-binding protein G(T) subunit gamma-T1-like [K04548]
- GNGT2 (100476550): guanine nucleotide-binding protein G(I)/G(S)/G(O) subunit gamma-T2-like [K04549]
- GRM1 (100479929): glutamate receptor, metabotropic 1 [K04603]
- GRM5 (100466868): metabotropic glutamate receptor 5-like [K04604]
- GRM3 (100474356): glutamate receptor, metabotropic 3 [K04605, K04606]
- GRM2 (100475146): glutamate receptor, metabotropic 2 [K04605]
- GRM4 (100470828): metabotropic glutamate receptor 4-like [K04607]
- GRM6 (100471025): metabotropic glutamate receptor 6-like [K04608]
- GRM8 (100472571): glutamate receptor, metabotropic 8 [K04608, K04610]
- GRM7 (105240215): metabotropic glutamate receptor 7 isoform X1 [K04609]
- GNAI3 (100466408): guanine nucleotide-binding protein G(i) subunit alpha [K04630]
- GNAI2 (100471767): guanine nucleotide binding protein (G protein), alpha inhibiting activity polypeptide 2 [K04630]
- GNAI1 (100484933): guanine nucleotide-binding protein G(i) subunit alpha-1-like [K04630]
- 100469231: neuroendocrine secretory protein 55 [K04632]
- 100473680: guanine nucleotide-binding protein G(s) subunit alpha isoforms XLas-like [K04632]
- GNAQ (100464853): guanine nucleotide-binding protein G(q) subunit alpha-like [K04634]
- CACNA1C (100479715): calcium channel, voltage-dependent, L type, alpha 1C subunit [K04850]
- CACNA1D (100467700): voltage-dependent L-type calcium channel subunit alpha-1D-like [K04851]
- ITPR1 (100467161): inositol 1 [K04958]
- ITPR2 (100477888): inositol 1,4,5-trisphosphate receptor, type 2 [K04959]
- ITPR3 (100471747): inositol 1 [K04960]
- TRPC1 (100465650): short transient receptor potential channel 1 [K04964]
- KCNJ3 (100468159): G protein-activated inward rectifier potassium channel 1 isoform X1 [K04997]
- GRIA1 (100480860): glutamate receptor 1-like [K05197]
- GRIA2 (100480171): glutamate receptor, ionotropic, AMPA 2 [K05198]
- GRIA3 (100472702): glutamate receptor, ionotropic, AMPA 3 [K05199]
- GRIA4 (100464250): glutamate receptor, ionotropic, AMPA 4 [K05200]
- GRIK1 (100465172): glutamate receptor, ionotropic, kainate 1 [K05201]
- GRIK2 (100466021): glutamate receptor, ionotropic, kainate 5 [K05202]
- GRIK3 (100465431): glutamate receptor [K05203]
- GRIK4 (100466893): glutamate receptor [K05204]
- GRIK5 (100477835): glutamate receptor [K05205]
- GRIN1 (100465687): glutamate receptor, ionotropic, N-methyl D-aspartate 1 [K05208]
- GRIN2A (100469843): glutamate [NMDA] receptor subunit epsilon-1-like [K05209]
- GRIN2B (100466153): glutamate [NMDA] receptor subunit epsilon-2-like [K05210]
- GRIN2C (100475562): glutamate [NMDA] receptor subunit epsilon-3-like [K05211]
- GRIN2D (100473622): glutamate [NMDA] receptor subunit epsilon-4-like [K05212]
- GRIN3A (100474487): glutamate [NMDA] receptor subunit 3A-like [K05213]
- GRIN3B (100484451): LOW QUALITY PROTEIN: glutamate receptor ionotropic, NMDA 3B [K05214]
- SLC1A1 (100484877): excitatory amino acid transporter 3 [K05612]
- SLC1A2 (100475478): excitatory amino acid transporter 2 isoform X1 [K05613]
- SLC1A3 (100479747): excitatory amino acid transporter 1 isoform X1 [K05614]
- SLC1A6 (100484301): LOW QUALITY PROTEIN: excitatory amino acid transporter 4 [K05617]
- SLC1A7 (100464893): excitatory amino acid transporter 5 [K05618]
- PLCB3 (100465232): phospholipase C, beta 3 (phosphatidylinositol-specific) [K05858; EC 3.1.4.11]
- PLCB2 (100474779): phospholipase C, beta 2 [K05858; EC 3.1.4.11]
- PLCB4 (100480603): phospholipase C, beta 4 [K05858; EC 3.1.4.11]
- PLCB1 (100481755): phospholipase C, beta 1 (phosphoinositide-specific) [K05858; EC 3.1.4.11]
- PPP3R1 (100467683): calcineurin subunit B type 1-like [K06268]
- PPP3R2 (100474742): calcineurin subunit B type 2-like [K06268]
- CHP2 (100478257): calcineurin B homologous protein 2-like [K06268]
- CHP1 (100481722): calcium-binding protein p22-like [K06268]
- GNB3 (100475485): guanine nucleotide-binding protein G(I)/G(S)/G(T) subunit beta-3-like [K07825]
- GNG2 (100482029): guanine nucleotide-binding protein G(I)/G(S)/G(O) subunit gamma-2-like [K07826]
- ADCY1 (100472777): adenylate cyclase type 1-like [K08041; EC 4.6.1.1]
- ADCY2 (100473195): adenylate cyclase 2 (brain) [K08042; EC 4.6.1.1]
- ADCY3 (100471164): adenylate cyclase 8 (brain) [K08043; EC 4.6.1.1]
- ADCY4 (100471940): adenylate cyclase 4 [K08044; EC 4.6.1.1]
- ADCY5 (100482519): adenylate cyclase 5 [K08045; EC 4.6.1.1]
- ADCY6 (100476922): adenylate cyclase type 6 isoform X2 [K08046; EC 4.6.1.1]
- ADCY7 (100466965): adenylate cyclase type 7-like [K08047; EC 4.6.1.1]
- ADCY8 (100474121): adenylate cyclase 8 (brain) [K08048; EC 4.6.1.1]
- ADCY9 (100476495): adenylate cyclase 9 [K08049; EC 4.6.1.1]
- DLG4 (100479751): disks large homolog 4-like [K11828]
- SLC17A8 (100470140): vesicular glutamate transporter 3 isoform X1 [K12302]
- SLC17A7 (100473621): vesicular glutamate transporter 1 isoform X1 [K12302]
- SLC17A6 (100482818): vesicular glutamate transporter 2 isoform X1 [K12302]
- SLC38A3 (100472015): sodium-coupled neutral amino acid transporter 3 isoform X1 [K13576]
- SLC38A2 (100466668): sodium-coupled neutral amino acid transporter 2 isoform X1 [K14207]
- SLC38A1 (100466172): sodium-coupled neutral amino acid transporter 1 isoform X1 [K14990]
- DLGAP1 (100471802): discs, large-associated protein 1 [K15008]
- 100467244: SH3 and multiple ankyrin repeat domains protein [K15009]
- SHANK3 (100482495): SH3 and multiple ankyrin repeat domains protein [K15009]
- SHANK1 (100484005): SH3 and multiple ankyrin repeat domains protein [K15009]
- HOMER1 (100474874): homer [K15010]
- HOMER3 (100479041): homer [K15010]
- HOMER2 (100483100): homer [K15010]
- PLA2G4F (100469987): phospholipase A2, group IVF [K16342; EC 3.1.1.4]
- PLA2G4D (100470240): phospholipase A2, group IVD (cytosolic) [K16342; EC 3.1.1.4]
- PLA2G4E (100470490): phospholipase A2, group IVE [K16342; EC 3.1.1.4]
- 100470998: cytosolic phospholipase A2 beta isoform X2 [K16342; EC 3.1.1.4]
- PLA2G4A (100482619): cytosolic phospholipase A2-like [K16342; EC 3.1.1.4]
- LZTS3 (100469082): leucine zipper putative tumor suppressor 3 [K26472]
- NCDN (100483423): neurochondrin [K27819]
